EMBL GEMs Beijerinckia mobilis UQM 1969: Aromatic Compounds Degradation, B Ketoadipate pathway
Organism: Beijerinckia mobilis UQM 1969
12 reactions and 15 genes.
The model file names no subsystems; reactions are grouped by the subsystem or pathway that their identifiers have in BiGG, VMH, KEGG or MetaCyc, so a group may be only a fragment of its pathway.

1. 4 hydroxybenzoate NADPHoxygen oxidoreductase  3 hydroxylating (4HBHYOX), EC 1.14.13.33
   4-Hydroxybenzoate + H+ + NADPH + O2 -> H2O + NADP+ + 3,4-Dihydroxybenzoate  (cytosol)
   Genes: WP_034997865.1

2. Protocatechuate 3 4 dioxygenase (PCADYOX), EC 1.13.11.3
   O2 + 3,4-Dihydroxybenzoate -> 2 H+ + Cis,cis-Butadiene-1,2,4-tricarboxylate  (cytosol)
   Genes: WP_034997797.1 and WP_034997800.1

3. MUCCY kt (MUCCY_kt), EC 5.5.1.2
   H+ + Cis,cis-Butadiene-1,2,4-tricarboxylate -> 4-Carboxymuconolactone  (cytosol)
   Genes: WP_034997794.1

4. Benzoate 1,2-dioxygenase (BZ12DOX), EC 1.14.12.10
   H+ + NADH + O2 + Benzoate -> NAD+ + Cis-1,2-Dihydroxycyclohexa-3,5-diene-1-carboxylate  (cytosol)
   Genes: (WP_034997762.1 and WP_034997765.1) or (WP_034997759.1 and WP_034997762.1 and WP_034997765.1)

5. 1,2-dihydrodihydroxybenzoate dehydrogenase (BZDIOLDH), EC 1.3.1.25
   NAD+ + Cis-1,2-Dihydroxycyclohexa-3,5-diene-1-carboxylate -> CO2 + NADH + Catechol  (cytosol)
   Genes: WP_034997767.1

6. Catechol 1,2-dioxygenase; (CATDOX), EC 1.13.11.1
   O2 + Catechol -> 2 H+ + Cis,cis-Muconate  (cytosol)
   Genes: WP_034997749.1

7. Muconate cycloisomerase (MUCCYCI), EC 5.5.1.1
   H+ + Cis,cis-Muconate <-> Mucolactone  (cytosol)
   Genes: WP_034997742.1

8. Mucolactone isomerase (MUCLI), EC 5.3.3.4
   Mucolactone <-> 5-Oxo-4,5-dihydrofuran-2-acetate  (cytosol)
   Genes: WP_034997745.1

9. 3-oxoadipate enol-lactone hydrolase (OXOAEL), EC 3.1.1.24
   H2O + 5-Oxo-4,5-dihydrofuran-2-acetate -> H+ + 3-Oxoadipate  (cytosol)
   Genes: WP_034997904.1

10. 3-oxoadipate CoA-transferase (3OADPCOAT), EC 2.8.3.6
   Succinyl-CoA + 3-Oxoadipate -> 3-Oxoadipyl-CoA + Succinate  (cytosol)
   Genes: WP_034997785.1 and WP_034997788.1

11. Dehydroshikimate dehydratase (DHSKDH), EC 4.2.1.118
   3-Dehydroshikimate -> H2O + 3,4-Dihydroxybenzoate  (cytosol)
   Genes: WP_034997824.1

12. VanillinNAD oxidoreductase (VNDH), EC 1.2.1.67
   H2O + NAD+ + Vanillin -> 2 H+ + NADH + Vanillate  (cytosol)